Protein homeostasis > ubiquitin-proteasome system > membrane-associated protein degradation > ER-associated protein degradation (ERAD) > substrate processing > deglycosylating peptide:N-glycanase (PNG1)
Chenopodium quinoa, MapMan bin assignment (MapMan store resource 546)

Identifier: 19.2.4.2.3.4
Parent bin: Protein homeostasis > ubiquitin-proteasome system > membrane-associated protein degradation > ER-associated protein degradation (ERAD) > substrate processing

Genes assigned to this bin (2):
- aur62001022-ra
- aur62004929-ra
